# Virion - Adenovirus - Haliaeetus albicilla (white-tailed eagle)
KEGG pathway hald03267
Organism: Haliaeetus albicilla (white-tailed eagle) (Eukaryotes > Animals > Birds > Accipitriformes)
The steps and any description are KEGG's general ones. This genome's genes are matched to them by orthology.
Class: Genetic Information Processing > Information processing in viruses

[Genes]
CXADR (104311612): coxsackievirus and adenovirus receptor [K06788]
CD80 (104313283): CD276 antigen-like [K05412]
CD86 (104313183): T-lymphocyte activation antigen CD86-like [K05413]
